Pathway: Benzoate degradation - Rhizobium binae
KEGG pathway rbq00362
Organism: Rhizobium binae (Prokaryotes > Bacteria > Alphaproteobacteria > Rhizobium)
Projected from a reference pathway through KEGG orthologs, so not all of it need apply to this organism.
Class: Metabolism > Xenobiotics biodegradation and metabolism

Catechol ortho-cleavage, catechol => 3-oxoadipate (module M00568, partly present)
1) Catechol => cis,cis-Muconate. Catechol + Oxygen <=> cis,cis-Muconate (R00817, EC 1.13.11.1). Catalysed by catechol 1,2-dioxygenase: J2J99_09930.
2) cis,cis-Muconate <=> (S)-5-Oxo-2,5-dihydrofuran-2-acetate. Reaction R06989. No gene is listed for this step.
3) (S)-5-Oxo-2,5-dihydrofuran-2-acetate <=> 2-Oxo-2,3-dihydrofuran-5-acetate. Reaction R06990. No gene is listed for this step.
4) 2-Oxo-2,3-dihydrofuran-5-acetate => 3-Oxoadipate. 2-Oxo-2,3-dihydrofuran-5-acetate + H2O <=> 3-Oxoadipate (R02991, EC 3.1.1.24). Catalysed by 3-oxoadipate enol-lactonase: pcaD (J2J99_27340).

Further reactions
  Cyclohexane-1-carboxylate => trans-4-Hydroxycyclohexanecarboxylate. Cyclohexane-1-carboxylate + 2 Reduced ferredoxin + Oxygen + 2 H+ <=> trans-4-Hydroxycyclohexanecarboxylate + 2 Oxidized ferredoxin + H2O (R13327, EC 1.14.15.40). Catalysed by 3-phenylpropionate/trans-cinnamate dioxygenase ferredoxin reductase component: J2J99_07130, J2J99_29160, J2J99_33455; ferredoxin, 2Fe-2S: J2J99_12195.
  Catechol => 2-Hydroxymuconate semialdehyde. Catechol + Oxygen <=> 2-Hydroxymuconate semialdehyde (R00816, EC 1.13.11.2). Catalysed by catechol 2,3-dioxygenase: J2J99_06520.
  2-Hydroxymuconate <=> gamma-Oxalocrotonate (R03966, EC 5.3.2.6). Catalysed by 4-oxalocrotonate tautomerase: J2J99_24745.
  Benzene-1,2,4-triol => 3-Hydroxy-cis,cis-muconate. Benzene-1,2,4-triol + Oxygen <=> 3-Hydroxy-cis,cis-muconate (R04061, EC 1.13.11.37). Catalysed by hydroxyquinol 1,2-dioxygenase: J2J99_28420.
  2-Maleylacetate => 3-Oxoadipate. 3-Oxoadipate + NAD+ <=> 2-Maleylacetate + NADH + H+ (R02988, EC 1.3.1.32). Catalysed by maleylacetate reductase: J2J99_28415.
  3-Oxoadipyl-CoA => Succinyl-CoA + Acetyl-CoA. Succinyl-CoA + Acetyl-CoA <=> CoA + 3-Oxoadipyl-CoA (R00829, EC 2.3.1.174). Catalysed by 3-oxoadipyl-CoA thiolase: pcaF (J2J99_27685).
  2-Maleylacetate => 3-Oxoadipate. 3-Oxoadipate + NADP+ <=> 2-Maleylacetate + NADPH + H+ (R02989, EC 1.3.1.32). Catalysed by maleylacetate reductase: J2J99_28415.
  3,4-Dihydroxybenzoate => 3-Carboxy-cis,cis-muconate. 3,4-Dihydroxybenzoate + Oxygen <=> 3-Carboxy-cis,cis-muconate (R01631, EC 1.13.11.3). Catalysed by protocatechuate 3,4-dioxygenase, alpha subunit: pcaG (J2J99_27325); protocatechuate 3,4-dioxygenase, beta subunit: pcaH (J2J99_27330).
  3-Carboxy-cis,cis-muconate => 2-Carboxy-2,5-dihydro-5-oxofuran-2-acetate. 2-Carboxy-2,5-dihydro-5-oxofuran-2-acetate <=> 3-Carboxy-cis,cis-muconate (R03307, EC 5.5.1.2). Catalysed by 3-carboxy-cis,cis-muconate cycloisomerase: J2J99_27320.
  2-Carboxy-2,5-dihydro-5-oxofuran-2-acetate <=> 2-Oxo-2,3-dihydrofuran-5-acetate. 2-Carboxy-2,5-dihydro-5-oxofuran-2-acetate <=> 2-Oxo-2,3-dihydrofuran-5-acetate + CO2 (R03470, EC 4.1.1.44). Catalysed by 4-carboxymuconolactone decarboxylase: pcaC (J2J99_27335), J2J99_30830, J2J99_32680.
  Parapyruvate => Pyruvate. Parapyruvate <=> 2 Pyruvate (R00008, EC 4.1.3.17). Catalysed by 4-hydroxy-4-methyl-2-oxoglutarate aldolase: J2J99_26680.
  4-Hydroxybenzoate <=> 3,4-Dihydroxybenzoate. 4-Hydroxybenzoate + Oxygen + NADPH + H+ <=> 3,4-Dihydroxybenzoate + NADP+ + H2O (R01298, EC 1.14.13.2). Catalysed by p-hydroxybenzoate 3-monooxygenase: pobA (J2J99_17910).
  3-Hydroxypimeloyl-CoA => 3-Oxopimeloyl-CoA. 3-Hydroxypimeloyl-CoA + NAD+ <=> 3-Oxopimeloyl-CoA + NADH + H+ (R05305, EC 1.1.1.35). Catalysed by 3-hydroxyacyl-CoA dehydrogenase / enoyl-CoA hydratase / 3-hydroxybutyryl-CoA epimerase: J2J99_02935.
  Glutaryl-CoA => Crotonoyl-CoA. Glutaryl-CoA + Electron-transferring flavoprotein <=> Crotonoyl-CoA + Reduced electron-transferring flavoprotein + CO2 (R02488, EC 1.3.8.6). Catalysed by glutaryl-CoA dehydrogenase: J2J99_27945.
  Crotonoyl-CoA => (S)-3-Hydroxybutanoyl-CoA. (S)-3-Hydroxybutanoyl-CoA <=> Crotonoyl-CoA + H2O (R03026, EC 4.2.1.17). Catalysed by enoyl-CoA hydratase: J2J99_01980; 3-hydroxyacyl-CoA dehydrogenase / enoyl-CoA hydratase / 3-hydroxybutyryl-CoA epimerase: J2J99_02935.
  (S)-3-Hydroxybutanoyl-CoA => Acetoacetyl-CoA. (S)-3-Hydroxybutanoyl-CoA + NADP+ <=> Acetoacetyl-CoA + NADPH + H+ (R01976, EC 1.1.1.157). Catalysed by 3-hydroxybutyryl-CoA dehydrogenase: J2J99_20110.
  Acetoacetyl-CoA => Acetyl-CoA. 2 Acetyl-CoA <=> CoA + Acetoacetyl-CoA (R00238, EC 2.3.1.9). Catalysed by acetyl-CoA C-acetyltransferase: J2J99_02925, J2J99_21415, J2J99_23140, J2J99_24670, J2J99_30780.
  Glutaconyl-1-CoA => Crotonoyl-CoA. Glutaconyl-1-CoA <=> Crotonoyl-CoA + CO2 (R03028, EC 1.3.8.6, 7.2.4.5). Catalysed by glutaconyl-CoA/methylmalonyl-CoA decarboxylase subunit gamma: J2J99_29525.
  4-Carboxy-4-hydroxy-2-oxoadipate <=> Oxaloacetate + Pyruvate (R00350, EC 4.1.3.17). Catalysed by 4-hydroxy-4-methyl-2-oxoglutarate aldolase: J2J99_26680.
  3-Sulfocatechol => 2-Hydroxymuconate. 3-Sulfocatechol + Oxygen + H2O <=> 2-Hydroxymuconate + Sulfite (R07795, EC 1.13.11.2). Catalysed by catechol 2,3-dioxygenase: J2J99_06520.
  2,6-Dihydroxybenzoate => Resorcinol. 2,6-Dihydroxybenzoate <=> Resorcinol + CO2 (R11353, EC 4.1.1.103). Catalysed by gamma-resorcylate decarboxylase: tsdA (J2J99_28410).
  Resorcinol => Benzene-1,2,4-triol. Resorcinol + FADH2 + Oxygen <=> Benzene-1,2,4-triol + FAD + H2O (R11348, EC 1.14.14.27). Catalysed by resorcinol 4-hydroxylase (FADH2): J2J99_28405; resorcinol 4-hydroxylase (FADH2) reductase component: J2J99_28400.

Other genes on the map
  J2J99_27675: 3-oxoacid CoA-transferase subunit
  J2J99_27680: CoA transferase subunit
